L-lysine biosynthesis via DAP pathway in Hypsizygus marmoreus

Class: Amino-acid biosynthesis. Proteins placed by automatic annotation (unreviewed entries).

Sub-pathway: (S)-tetrahydrodipicolinate from L-aspartate
Step 2 of 4: aspartate-semialdehyde dehydrogenase (EC 1.2.1.11). Genes: Hypma_013034 (A0A369JF26)
  L-aspartate 4-semialdehyde + phosphate + NADP(+) = 4-phospho-L-aspartate + NADPH + H(+) [RHEA:24284]
